Subunit: RCBTB2
Organism: Homo sapiens

Predicted complexes listed under this subunit:
- RCBTB2, RCBTB1 [hu.MAP2, hu.MAP3]